Cellular respiration > glycolysis > cytosolic glycolysis > enolase
Fragaria vesca, MapMan bin assignment (PLAZA 5.0)

Identifier: 2.1.1.7
Parent bin: Cellular respiration > glycolysis > cytosolic glycolysis

Genes assigned to this bin (1):
- FvH4_3g37690
